AGORA2 Vagococcus fluvialis DSM 5731: Beta-alanine metabolism
Organism: Vagococcus fluvialis DSM 5731
3 reactions and 2 genes.

1. Aminobutyraldehyde Dehydrogenase (ABUTD), EC 1.2.1.-, 1.2.1.19, 1.2.1.3
   4-Aminobutanal + H2O + NAD+ → 4-Aminobutanoate + 2 H+ + NADH  (cytosol)
   Genes: DFR54_RS05910 or DFR54_RS01530
   Rhea 19108; KEGG R02549; MetaNetX MNXR95191

2. 4-Aminobutyraldehyde:nad[c]+ oxidoreductase (ABUTR), EC 1.2.1.3
   4-Aminobutanal + H2O + NADP+ ⇌ 4-Aminobutanoate + 2 H+ + NADPH  (cytosol)
   Genes: DFR54_RS05910 or DFR54_RS01530
   MetaNetX MNXR14923

3. Beta-Aminopropion Aldehyde:NAD+ Oxidoreductase (BAMPPALDOX)
   beta-Aminopropion aldehyde + H2O + NAD+ → beta-alanine + 2 H+ + NADH  (cytosol)
   Genes: DFR54_RS01530 or DFR54_RS05910
   MetaNetX MNXR95891

Genes: DFR54_RS05910, DFR54_RS01530